Organism: Neoluteolibacter luteus. Proteins placed by automatic annotation (unreviewed entries).

Sub-pathway: acetyl-CoA from acetate
Step 1 of 2: acetate kinase (EC 2.7.2.1). Genes: ackA (HHL09_07810, A0A858RHY0)
  acetate + ATP = acetyl phosphate + ADP [RHEA:11352]

Pathway: acetyl-CoA biosynthesis (metabolic intermediate biosynthesis) in Neoluteolibacter luteus.
